Gluconeogenesis in Ramlibacter humi

Class: Carbohydrate biosynthesis. Proteins placed by automatic annotation (unreviewed entries).

Member: phosphoenolpyruvate carboxykinase (GTP) (EC 4.1.1.32). Genes: pckG (EZ216_11735, A0A4Z0BV05)
  oxaloacetate + GTP = phosphoenolpyruvate + GDP + CO2 [RHEA:10388]
Member: pyruvate, water dikinase (EC 2.7.9.2). Genes: EZ216_05555 (A0A4Z0CCH9)
  pyruvate + ATP + H2O = phosphoenolpyruvate + AMP + phosphate + 2 H(+) [RHEA:11364]
Member: glucose-6-phosphate isomerase (EC 5.3.1.9). Genes: pgi (EZ216_07785, A0A4Z0BYH2)
  alpha-D-glucose 6-phosphate = beta-D-fructose 6-phosphate [RHEA:11816]
Member: triose-phosphate isomerase (EC 5.3.1.1). Genes: tpiA (EZ216_06810, A0A4Z0CB21)
  D-glyceraldehyde 3-phosphate = dihydroxyacetone phosphate [RHEA:18585]
